Organism: Paraperlucidibaca baekdonensis. Proteins placed by automatic annotation (unreviewed entries).

Other members. Genes: DFR26_0406 (A0A3E0H933)

Pathway: methylamine degradation (one-carbon metabolism) in Paraperlucidibaca baekdonensis.
